Thiamine diphosphate biosynthesis in Herbihabitans rhizosphaerae

Class: Cofactor biosynthesis. Proteins placed by automatic annotation (unreviewed entries).

Sub-pathway: 4-amino-2-methyl-5-diphosphomethylpyrimidine from 5-amino-1-(5-phospho-D-ribosyl)imidazole
Step 2 of 3: hydroxymethylpyrimidine kinase (EC 2.7.1.49); phosphooxymethylpyrimidine kinase (EC 2.7.4.7). Genes: EV193_103438 (A0A4Q7KVR0)
  4-amino-5-hydroxymethyl-2-methylpyrimidine + ATP = 4-amino-2-methyl-5-(phosphooxymethyl)pyrimidine + ADP + H(+) [RHEA:23096]
  4-amino-2-methyl-5-(phosphooxymethyl)pyrimidine + ATP = 4-amino-2-methyl-5-(diphosphooxymethyl)pyrimidine + ADP [RHEA:19893]

Sub-pathway: thiamine phosphate from 4-amino-2-methyl-5-diphosphomethylpyrimidine and 4-methyl-5-(2-phosphoethyl)-thiazole
Step 1 of 1: thiamine phosphate synthase (EC 2.5.1.3). Genes: thiE (EV193_103455, A0A4Q7KWQ5)
  4-methyl-5-(2-phosphooxyethyl)-thiazole + 4-amino-2-methyl-5-(diphosphooxymethyl)pyrimidine + H(+) = thiamine phosphate + diphosphate [RHEA:22328]
  2-[(2R,5Z)-2-carboxy-4-methylthiazol-5(2H)-ylidene]ethyl phosphate + 4-amino-2-methyl-5-(diphosphooxymethyl)pyrimidine + 2 H(+) = thiamine phosphate + CO2 + diphosphate [RHEA:47844]
  2-(2-carboxy-4-methylthiazol-5-yl)ethyl phosphate + 4-amino-2-methyl-5-(diphosphooxymethyl)pyrimidine + 2 H(+) = thiamine phosphate + CO2 + diphosphate [RHEA:47848]

Sub-pathway: thiamine diphosphate from thiamine phosphate
Step 1 of 1: thiamine-phosphate kinase (EC 2.7.4.16). Genes: thiL (EV193_104494, A0A4Q7KS04)
  thiamine phosphate + ATP = thiamine diphosphate + ADP [RHEA:15913]

Not placed at a step:
Member: glycine oxidase (EC 1.4.3.19). Genes: EV193_103453 (A0A4Q7KWJ0)
  glycine + O2 + H2O = glyoxylate + H2O2 + NH4(+) [RHEA:11532]
Member: phosphomethylpyrimidine synthase (EC 4.1.99.17). Genes: thiC (EV193_103432, A0A4V2ETH7)
  5-amino-1-(5-phospho-beta-D-ribosyl)imidazole + S-adenosyl-L-methionine = 4-amino-2-methyl-5-(phosphooxymethyl)pyrimidine + CO + 5'-deoxyadenosine + formate + L-methionine + 3 H(+) [RHEA:24840]
Member: thiazole synthase (EC 2.8.1.10). Genes: thiG (EV193_103451, A0A4Q7KZJ0)
  [ThiS sulfur-carrier protein]-C-terminal-Gly-aminoethanethioate + 2-iminoacetate + 1-deoxy-D-xylulose 5-phosphate = [ThiS sulfur-carrier protein]-C-terminal Gly-Gly + 2-[(2R,5Z)-2-carboxy-4-methylthiazol-5(2H)-ylidene]ethyl phosphate + 2 H2O + H(+) [RHEA:26297]
